Propanoate degradation in Cutibacterium avidum ATCC 25577

Class: Organic acid metabolism. Proteins placed by automatic annotation (unreviewed entries).

Member: aconitate hydratase (EC 4.2.1.3). Genes: acnA (HMPREF9153_1893, G4CZM1)
  citrate = D-threo-isocitrate [RHEA:10336]
Member: 3-isopropylmalate dehydratase (EC 4.2.1.33). Genes: leuC (HMPREF9153_1603, G4CYJ6)
  (2R,3S)-3-isopropylmalate = (2S)-2-isopropylmalate [RHEA:32287]
